Organism: Oryza sativa Japonica Group. PlantSEED functional roles with their genes and reactions; genes were assigned by protein similarity to curated Arabidopsis enzymes.

Carbonic anhydrase (EC 4.2.1.1)
  genes: LOC_Os01g45274.1
  H+ + H2CO3 <=> H2O + CO2
Apyrase, ATP-diphosphatase (EC 3.6.1.5)
  genes: LOC_Os03g21120.1, LOC_Os11g03230.1, LOC_Os11g25330.1, LOC_Os11g25260.1, LOC_Os12g02980.1, LOC_Os11g03290.1, LOC_Os07g48430.1, LOC_Os11g03270.1
  H2O + CDP => Phosphate + CMP + H+
  H2O + TTP => Phosphate + H+ + dTDP
  H2O + CTP => Phosphate + H+ + CDP
  H2O + UTP => Phosphate + UDP + H+
  H2O + UDP => Phosphate + H+ + UMP
  H2O + dTDP => Phosphate + H+ + dTMP
Uridine monophosphate/cytidine monophosphate kinase (EC 2.7.4.14)
  genes: LOC_Os07g43170.1, LOC_Os02g53790.1, LOC_Os06g02000.3, LOC_Os06g10200.2
  ATP + UMP <=> ADP + UDP
  ATP + CMP <=> ADP + CDP
Nucleoside diphosphate kinase (EC 2.7.4.6)
  genes: LOC_Os07g30970.1, LOC_Os10g41410.1, LOC_Os12g36194.1, LOC_Os05g51700.1, LOC_Os05g51710.1
  ATP + dCDP <=> ADP + dCTP
  ATP + dTDP <=> ADP + TTP
  ATP + GDP <=> ADP + GTP
  ATP + dUDP <=> ADP + dUTP
  ATP + CDP <=> ADP + CTP
  ATP + UDP <=> ADP + UTP
  ATP + dADP <=> ADP + dATP
  ATP + dGDP <=> ADP + dGTP
5'-nucleotidase (EC 3.1.3.5)
  genes: LOC_Os03g44660.1, LOC_Os07g10460.1, LOC_Os01g51280.1
  H2O + Nicotinamide ribonucleotide <=> Phosphate + N-Ribosylnicotinamide
  H2O + CMP => Phosphate + Cytidine
  H2O + UMP => Phosphate + Uridine
Carbamoyl-phosphate synthase large chain (EC 6.3.5.5)
  genes: LOC_Os01g38970.1
  H2O + 2 ATP + L-Glutamine + H2CO3 <=> 2 ADP + Phosphate + L-Glutamate + 2 H+ + Carbamoylphosphate
Carbamoyl-phosphate synthase small chain (EC 6.3.5.5)
  genes: LOC_Os02g47850.1
  H2O + 2 ATP + L-Glutamine + H2CO3 <=> 2 ADP + Phosphate + L-Glutamate + 2 H+ + Carbamoylphosphate
Aspartate carbamoyltransferase (EC 2.1.3.2)
  genes: LOC_Os08g15030.1
  L-Aspartate + Carbamoylphosphate <=> Phosphate + H+ + N-Carbamoyl-L-aspartate
Dihydroorotase (EC 3.5.2.3)
  genes: LOC_Os01g54370.1
  H2O + S-Dihydroorotate <=> H+ + N-Carbamoyl-L-aspartate
Orotidine 5'-phosphate decarboxylase (EC 4.1.1.23)
  genes: LOC_Os01g72240.1, LOC_Os01g72250.1
  H+ + Orotidylic acid => CO2 + UMP
Uridine nucleosidase (EC 3.2.2.3)
  genes: LOC_Os09g39440.1, LOC_Os08g44370.1
  H2O + Uridine => Uracil + beta-D-Ribofuranose
Uracil phosphoribosyltransferase (EC 2.4.2.9)
  genes: LOC_Os05g38170.1
  PPi + UMP <=> Uracil + PRPP
Orotate phosphoribosyltransferase (EC 2.4.2.10)
  genes: LOC_Os01g72240.1, LOC_Os01g72250.1
  PPi + Orotidylic acid <=> PRPP + Orotate
Ribonucleotide reductase of class Ia (aerobic), alpha subunit (EC 1.17.4.1)
  genes: LOC_Os02g56100.1, LOC_Os06g07210.1
  H2O + dUTP + Ox-Thioredoxin <=> UTP + Red-Thioredoxin
  H2O + dCTP + Ox-Thioredoxin <=> CTP + Red-Thioredoxin
  H2O + dADP + Ox-Thioredoxin <=> ADP + Red-Thioredoxin
  H2O + dGDP + Ox-Thioredoxin <=> GDP + Red-Thioredoxin
  H2O + dCDP + Ox-Thioredoxin <=> CDP + Red-Thioredoxin
  H2O + dGTP + Ox-Thioredoxin <=> GTP + Red-Thioredoxin
  H2O + dUDP + Ox-Thioredoxin <=> UDP + Red-Thioredoxin
  H2O + dATP + Ox-Thioredoxin <=> ATP + Red-Thioredoxin
Ribonucleotide reductase of class Ia (aerobic), beta subunit (EC 1.17.4.1)
  genes: LOC_Os06g03720.1, LOC_Os06g14620.1
  H2O + dUTP + Ox-Thioredoxin <=> UTP + Red-Thioredoxin
  H2O + dCTP + Ox-Thioredoxin <=> CTP + Red-Thioredoxin
  H2O + dADP + Ox-Thioredoxin <=> ADP + Red-Thioredoxin
  H2O + dGDP + Ox-Thioredoxin <=> GDP + Red-Thioredoxin
  H2O + dCDP + Ox-Thioredoxin <=> CDP + Red-Thioredoxin
  H2O + dGTP + Ox-Thioredoxin <=> GTP + Red-Thioredoxin
  H2O + dUDP + Ox-Thioredoxin <=> UDP + Red-Thioredoxin
  H2O + dATP + Ox-Thioredoxin <=> ATP + Red-Thioredoxin
Deoxycytidine monophosphate deaminase (EC 3.5.4.12)
  genes: LOC_Os01g55974.1
  H2O + H+ + dCMP => NH3 + dUMP
Thymidylate synthase (EC 2.1.1.45)
  genes: LOC_Os12g26060.1, LOC_Os11g29390.1
  5-10-Methylenetetrahydrofolate + dUMP => dTMP + Dihydrofolate
Thymidylate kinase (EC 2.7.4.9)
  genes: LOC_Os07g44630.2
  ATP + dTMP <=> ADP + dTDP
CTP synthase (EC 6.3.4.2)
  genes: LOC_Os05g49460.1, LOC_Os05g49520.1, LOC_Os01g43020.1, LOC_Os05g49770.1, LOC_Os01g46570.1, LOC_Os12g36950.1
  H2O + ATP + L-Glutamine + UTP <=> ADP + Phosphate + L-Glutamate + CTP + 2 H+
Deoxyuridine 5'-triphosphate nucleotidohydrolase (EC 3.6.1.23)
  genes: LOC_Os03g46640.1
  H2O + dUTP => PPi + H+ + dUMP
Dihydroorotate dehydrogenase [quinone] (EC 1.3.5.2)
  genes: LOC_Os04g57950.1
  S-Dihydroorotate + Ubiquinone-8 => Orotate + Ubiquinol-8

PlantSEED subsystem: Pyrimidine de novo biosynthesis.
Class: Energy; Nucleic acids
MetaCyc pathways covered: UMP biosynthesis I